A KEGG organism pathway
Organism: Bradymonas sediminis (Prokaryotes > Bacteria > Deltaproteobacteria > Bradymonas)
Projected from a reference pathway through KEGG orthologs, so not all of it need apply to this organism.
Only part of this genome's gene assignments is listed here.

Reaction sequence 1:
1) alpha-D-Glucose => alpha-D-Glucose 6-phosphate. ATP + alpha-D-Glucose <=> ADP + alpha-D-Glucose 6-phosphate (R01786, EC 2.7.1.2). Catalysed by glucokinase: DN745_18045.
2) alpha-D-Glucose 6-phosphate <=> D-Fructose 6-phosphate (R13199, EC 5.3.1.9). Catalysed by glucose-6-phosphate isomerase: DN745_08305.
3) D-Fructose 6-phosphate => D-Fructose 1,6-bisphosphate. ATP + D-Fructose 6-phosphate <=> ADP + D-Fructose 1,6-bisphosphate (R00756, EC 2.7.1.11). Catalysed by ATP-dependent phosphofructokinase / diphosphate-dependent phosphofructokinase: DN745_01600, DN745_14400.
4) D-Fructose 1,6-bisphosphate <=> Glycerone phosphate + D-Glyceraldehyde 3-phosphate (R01068, EC 4.1.2.13). Catalysed by fructose-bisphosphate aldolase, class I: DN745_09740.
5) Glycerone phosphate <=> D-Glyceraldehyde 3-phosphate. D-Glyceraldehyde 3-phosphate <=> Glycerone phosphate (R01015, EC 5.3.1.1). Catalysed by triosephosphate isomerase (TIM): DN745_18795.
6) D-Glyceraldehyde 3-phosphate <=> 3-Phospho-D-glyceroyl phosphate. D-Glyceraldehyde 3-phosphate + Orthophosphate + NAD+ <=> 3-Phospho-D-glyceroyl phosphate + NADH + H+ (R01061, EC 1.2.1.12). Catalysed by glyceraldehyde 3-phosphate dehydrogenase (phosphorylating): gap (DN745_18785).
7) 3-Phospho-D-glyceroyl phosphate <=> 3-Phospho-D-glycerate. ATP + 3-Phospho-D-glycerate <=> ADP + 3-Phospho-D-glyceroyl phosphate (R01512, EC 2.7.2.3). Catalysed by phosphoglycerate kinase: pgk (DN745_18790).
8) 3-Phospho-D-glycerate <=> 2-Phospho-D-glycerate. 2-Phospho-D-glycerate <=> 3-Phospho-D-glycerate (R01518, EC 5.4.2.12). Catalysed by 2,3-bisphosphoglycerate-independent phosphoglycerate mutase: DN745_05250.
9) 2-Phospho-D-glycerate <=> Phosphoenolpyruvate. 2-Phospho-D-glycerate <=> Phosphoenolpyruvate + H2O (R00658, EC 4.2.1.11). Catalysed by enolase 1/2/3: eno (DN745_05585).
10) Phosphoenolpyruvate => Pyruvate. ATP + Pyruvate <=> ADP + Phosphoenolpyruvate (R00200, EC 2.7.1.40). Catalysed by pyruvate kinase: pyk (DN745_08295).

Reaction sequence 2:
1) Pyruvate + Thiamin diphosphate => 2-(alpha-Hydroxyethyl)thiamine diphosphate. Pyruvate + Thiamin diphosphate <=> 2-(alpha-Hydroxyethyl)thiamine diphosphate + CO2 (R00014, EC 1.2.4.1). Catalysed by pyruvate dehydrogenase E1 component subunit alpha: pdhA (DN745_14460); pyruvate dehydrogenase E1 component subunit beta: DN745_14455.
2) 2-(alpha-Hydroxyethyl)thiamine diphosphate + Enzyme N6-(lipoyl)lysine <=> [Dihydrolipoyllysine-residue acetyltransferase] S-acetyldihydrolipoyllysine + Thiamin diphosphate (R03270, EC 1.2.4.1). Catalysed by pyruvate dehydrogenase E1 component subunit alpha: pdhA; pyruvate dehydrogenase E1 component subunit beta: DN745_14455.
3) [Dihydrolipoyllysine-residue acetyltransferase] S-acetyldihydrolipoyllysine <=> Acetyl-CoA + Enzyme N6-(dihydrolipoyl)lysine. Acetyl-CoA + Enzyme N6-(dihydrolipoyl)lysine <=> CoA + [Dihydrolipoyllysine-residue acetyltransferase] S-acetyldihydrolipoyllysine (R02569, EC 2.3.1.12). Catalysed by pyruvate dehydrogenase E2 component (dihydrolipoyllysine-residue acetyltransferase): DN745_01875, DN745_14450.
* Alternative to steps 1-3: Pyruvate => Acetyl-CoA. Pyruvate + CoA + NAD+ <=> Acetyl-CoA + CO2 + NADH + H+ (R00209, EC 1.2.1.104). Catalysed by pyruvate dehydrogenase E1 component subunit alpha: pdhA; pyruvate dehydrogenase E1 component subunit beta: DN745_14455; dihydrolipoyl dehydrogenase: DN745_02610, lpdA (DN745_14805), lpdA (DN745_16365); pyruvate dehydrogenase E2 component (dihydrolipoyllysine-residue acetyltransferase): DN745_01875, DN745_14450.
4) Enzyme N6-(dihydrolipoyl)lysine <=> Enzyme N6-(lipoyl)lysine. Enzyme N6-(dihydrolipoyl)lysine + NAD+ <=> Enzyme N6-(lipoyl)lysine + NADH + H+ (R07618, EC 1.8.1.4). Catalysed by dihydrolipoyl dehydrogenase: DN745_02610, lpdA.

Further reactions:
* Oxaloacetate => Phosphoenolpyruvate. ATP + Oxaloacetate <=> ADP + Phosphoenolpyruvate + CO2 (R00341, EC 4.1.1.49). Catalysed by phosphoenolpyruvate carboxykinase (ATP): pckA (DN745_00175).
* beta-D-Glucose => beta-D-Glucose 6-phosphate. ATP + beta-D-Glucose <=> ADP + beta-D-Glucose 6-phosphate (R01600, EC 2.7.1.2). Catalysed by glucokinase: DN745_18045.
* alpha-D-Glucose 6-phosphate <=> beta-D-Glucose 6-phosphate (R02739, EC 5.3.1.9). Catalysed by glucose-6-phosphate isomerase: DN745_08305.
* alpha-D-Glucose 6-phosphate <=> beta-D-Fructose 6-phosphate (R02740, EC 5.3.1.9). Catalysed by glucose-6-phosphate isomerase: DN745_08305.
* D-Fructose 6-phosphate <=> D-Fructose 1,6-bisphosphate. Diphosphate + D-Fructose 6-phosphate <=> Orthophosphate + D-Fructose 1,6-bisphosphate (R00764, EC 2.7.1.90). Catalysed by ATP-dependent phosphofructokinase / diphosphate-dependent phosphofructokinase: DN745_01600, DN745_14400.
* Acetate => Acetyl-CoA. ATP + Acetate + CoA <=> AMP + Diphosphate + Acetyl-CoA (R00235, EC 6.2.1.1). Catalysed by acetyl-CoA synthetase: acs (DN745_18585).
* Acetaldehyde <=> Acetate. Acetaldehyde + NAD+ + H2O <=> Acetate + NADH + H+ (R00710, EC 1.2.1.3). Catalysed by aldehyde dehydrogenase (NAD+): DN745_18930.
* Ethanol <=> Acetaldehyde. Ethanol + NADP+ <=> Acetaldehyde + NADPH + H+ (R00746, EC 1.1.1.2). Catalysed by alcohol dehydrogenase (NADP+): DN745_02485.
* Ethanol <=> Acetaldehyde. Ethanol + NAD+ <=> Acetaldehyde + NADH + H+ (R00754, EC 1.1.1.1). Catalysed by S-(hydroxymethyl)glutathione dehydrogenase / alcohol dehydrogenase: DN745_00225.
* D-Glucose 1-phosphate <=> alpha-D-Glucose 6-phosphate (R00959, EC 5.4.2.2). Catalysed by phosphomannomutase / phosphoglucomutase: DN745_06350.

Name of this pathway: Glycolysis / Gluconeogenesis - Bradymonas sediminis
KEGG pathway bsed00010
Class: Metabolism > Carbohydrate metabolism

Modules complete in this genome:
* Glycolysis, core module involving three-carbon compounds (M00002)
* Glycolysis (Embden-Meyerhof pathway), glucose => pyruvate (M00001)
* Pyruvate oxidation, pyruvate => acetyl-CoA (M00307)
